Glycolysis in Gelidibacter maritimus

Class: Carbohydrate degradation. Proteins placed by automatic annotation (unreviewed entries).

Sub-pathway: D-glyceraldehyde 3-phosphate and glycerone phosphate from D-glucose
Step 2 of 4: glucose-6-phosphate isomerase (EC 5.3.1.9). Genes: pgi (H3Z82_05400, A0A7W2R2U2)
  alpha-D-glucose 6-phosphate = beta-D-fructose 6-phosphate [RHEA:11816]
Step 3 of 4: 6-phosphofructokinase (EC 2.7.1.11). Genes: pfkA (H3Z82_15795, A0A7W2M7N6)
  beta-D-fructose 6-phosphate + ATP = beta-D-fructose 1,6-bisphosphate + ADP + H(+) [RHEA:16109]
Step 4 of 4: fructose-bisphosphate aldolase (EC 4.1.2.13). Genes: fbaA (H3Z82_11565, A0A7W2M607)
  beta-D-fructose 1,6-bisphosphate = D-glyceraldehyde 3-phosphate + dihydroxyacetone phosphate [RHEA:14729]

Sub-pathway: D-glyceraldehyde 3-phosphate from glycerone phosphate
Step 1 of 1: triose-phosphate isomerase (EC 5.3.1.1). Genes: tpiA (H3Z82_13815, A0A7W2R4F4)
  D-glyceraldehyde 3-phosphate = dihydroxyacetone phosphate [RHEA:18585]

Sub-pathway: pyruvate from D-glyceraldehyde 3-phosphate
Step 2 of 5: phosphoglycerate kinase (EC 2.7.2.3). Genes: pgk (H3Z82_04335, A0A7W2M3F7)
  (2R)-3-phosphoglycerate + ATP = (2R)-3-phospho-glyceroyl phosphate + ADP [RHEA:14801]
Step 3 of 5: phosphoglycerate mutase (2,3-diphosphoglycerate-dependent) (EC 5.4.2.11); phosphoglycerate mutase (2,3-diphosphoglycerate-independent) (EC 5.4.2.12). Genes: gpmI (H3Z82_11390, A0A7W2M623)
  (2R)-2-phosphoglycerate = (2R)-3-phosphoglycerate [RHEA:15901]
Step 4 of 5: phosphopyruvate hydratase (EC 4.2.1.11). Genes: eno (H3Z82_13520, A0A7W2R4E6)
  (2R)-2-phosphoglycerate = phosphoenolpyruvate + H2O [RHEA:10164]
Step 5 of 5: pyruvate kinase (EC 2.7.1.40). Genes: pyk (H3Z82_03600, A0A7W2M350)
  pyruvate + ATP = phosphoenolpyruvate + ADP + H(+) [RHEA:18157]
